# Naphthalene degradation - Streptococcus suivaginalis
KEGG pathway ssuv00626
Organism: Streptococcus suivaginalis (Prokaryotes > Bacteria > Bacilli > Streptococcus)
Projected from a reference pathway through KEGG orthologs, so not all of it need apply to this organism.
Only part of this genome's gene assignments is listed here.
Class: Metabolism > Xenobiotics biodegradation and metabolism

[Reactions]
1-Hydroxymethylnaphthalene => 1-Naphthaldehyde. 1-Hydroxymethylnaphthalene + NAD+ <=> 1-Naphthaldehyde + NADH + H+ (R06917, EC 1.1.1.1). Catalysed by acetaldehyde dehydrogenase / alcohol dehydrogenase: adhE (PXH68_01255).
(2-Naphthyl)methanol => 2-Naphthaldehyde. (2-Naphthyl)methanol + NAD+ <=> 2-Naphthaldehyde + NADH + H+ (R06927, EC 1.1.1.1). Catalysed by acetaldehyde dehydrogenase / alcohol dehydrogenase: adhE.
